Pathway: Oxidative phosphorylation - Antiquaquibacter oligotrophicus
KEGG pathway aog00190
Organism: Antiquaquibacter oligotrophicus (Prokaryotes > Bacteria > Actinomycetota > Antiquaquibacter)
The steps and any description are KEGG's general ones. This genome's genes are matched to them by orthology.
Class: Metabolism > Energy metabolism

## Reactions
Succinate + Quinone => Fumarate + Hydroquinone. Quinone + Succinate <=> Hydroquinone + Fumarate (R02164, EC 1.3.5.1). Catalysed by succinate dehydrogenase flavoprotein subunit: sdhA (LH407_10305); succinate dehydrogenase iron-sulfur subunit: LH407_10300; succinate dehydrogenase cytochrome b subunit: sdhC (LH407_10315); succinate dehydrogenase membrane anchor subunit: LH407_10310.

## Other genes on the map
LH407_03540: NAD(P)/FAD-dependent oxidoreductase [K03885; EC 1.6.5.9]
LH407_00875: Rieske 2Fe-2S domain-containing protein [K03890; EC 7.1.1.8]
LH407_00880: ubiquinol-cytochrome c reductase cytochrome b subunit [K03891; EC 7.1.1.8]
LH407_00870: c-type cytochrome [K03889; EC 7.1.1.8]
LH407_00480: heme o synthase [K02257; EC 2.5.1.141]
LH407_00885: cytochrome c oxidase subunit 4 [K27109; EC 7.1.1.9]
LH407_00865: heme-copper oxidase subunit III [K02276; EC 7.1.1.9]
ctaD (LH407_00890): cytochrome c oxidase subunit I [K02274; EC 7.1.1.9]
coxB (LH407_00895): cytochrome c oxidase subunit II [K02275; EC 7.1.1.9]
LH407_00485: COX15/CtaA family protein [K02259; EC 1.17.99.9]
LH407_08995: cytochrome ubiquinol oxidase subunit I [K00425; EC 7.1.1.7]
cydB (LH407_09000): cytochrome d ubiquinol oxidase subunit II [K00426; EC 7.1.1.7]
atpA (LH407_02320): F0F1 ATP synthase subunit alpha [K02111; EC 7.1.2.2, 7.2.2.1]
atpD (LH407_02310): F0F1 ATP synthase subunit beta [K02112; EC 7.1.2.2, 7.2.2.1]
LH407_02315: F0F1 ATP synthase subunit gamma [K02115]
LH407_02325: F0F1 ATP synthase subunit delta [K02113]
LH407_02305: F0F1 ATP synthase subunit epsilon [K02114]
atpB (LH407_02340): F0F1 ATP synthase subunit A [K02108]
LH407_02330: F0F1 ATP synthase subunit B [K02109]
atpE (LH407_02335): ATP synthase F0 subunit C [K02110]
LH407_06015: inorganic diphosphatase [K01507; EC 3.6.1.1]
LH407_04810: RNA degradosome polyphosphate kinase [K00937; EC 2.7.4.1]

## Modules complete in this genome
Succinate dehydrogenase, prokaryotes (M00149)
Cytochrome bc1 complex respiratory unit (M00151)
Cytochrome c oxidase, prokaryotes (M00155)
F-type ATPase, prokaryotes and chloroplasts (M00157)
